RNA biosynthesis > transcriptional regulation > transcription factor (DPB3)
Pisum sativum, MapMan bin assignment (PLAZA 5.0)

Identifier: 15.5.48
Parent bin: RNA biosynthesis > transcriptional regulation

Genes assigned to this bin (2):
- Psat5g095440
- Psat7g224520
